Isopentenyl diphosphate biosynthesis via DXP pathway in Shigella boydii CDC 3083-94

Class: Isoprenoid biosynthesis. Proteins placed by automatic annotation (unreviewed entries).

Sub-pathway: isopentenyl diphosphate from 1-deoxy-D-xylulose 5-phosphate
Step 1 of 6: 1-deoxy-D-xylulose-5-phosphate reductoisomerase (EC 1.1.1.267). Genes: dxr (SbBS512_E0166, B2U316)
  2-C-methyl-D-erythritol 4-phosphate + NADP(+) = 1-deoxy-D-xylulose 5-phosphate + NADPH + H(+) [RHEA:13717]
